# Viral life cycle - HIV-1 - Candidatus Planktophila lacus
KEGG pathway plan03250
Organism: Candidatus Planktophila lacus (Prokaryotes > Bacteria > Actinomycetota > Planktophila)
Genes are placed on KEGG's reference pathway by orthology. The organism may not use every step.
Class: Genetic Information Processing > Information processing in viruses

## Genes
* A1s21148_00050: peptidyl-prolyl cis-trans isomerase A (cyclophilin A) [K03767; EC 5.2.1.8]
